One subsystem of AGORA2 Rubrobacter aplysinae RV113, a genome-scale metabolic model of Rubrobacter aplysinae RV113, version 2.01: 11 reactions and 13 genes.

reaction | equation | compartment | EC | gene rule | PMID
adenylsuccinate lyase | N6-(1,2-Dicarboxyethyl)-AMP <-> AMP + Fumarate | cytosol | 4.3.2.2 | ABD53_RS04200 | -
adenylosuccinate lyase | (S)-2-[5-Amino-1-(5-phospho-D-ribosyl)imidazole-4-carboxamido]succinate <-> 5-Amino-1-(5-Phospho-D-ribosyl)imidazole-4-carboxamide + Fumarate | cytosol | 4.3.2.2 | ABD53_RS04200 | -
Phosphoribosylaminoimidazolecarboxamide Formyltransferase | 10-Formyltetrahydrofolate + 5-Amino-1-(5-Phospho-D-ribosyl)imidazole-4-carboxamide <-> 5-Formamido-1-(5-phospho-D-ribosyl)imidazole-4-carboxamide + 5,6,7,8-Tetrahydrofolate | cytosol | 2.1.2.3 | ABD53_RS04160 and ABD53_RS04160 | -
IMP Cyclohydrolase | Water + IMP <-> 5-Formamido-1-(5-phospho-D-ribosyl)imidazole-4-carboxamide | cytosol | 2.1.2.3, 3.5.4.10 | ABD53_RS04160 and ABD53_RS04160 | -
Glutamine Phosphoribosyldiphosphate Amidotransferase | L-glutamine + Water + 5-Phospho-alpha-D-ribose 1-diphosphate -> L-glutamate + Diphosphate + 5-Phospho-beta-D-ribosylamine | cytosol | 2.4.2.14 | ABD53_RS04175 | -
phosphoribosylglycinamide synthetase | ATP + Glycine + 5-Phospho-beta-D-ribosylamine -> ADP + N1-(5-Phospho-D-ribosyl)glycinamide + proton + hydrogenphosphate | cytosol | 6.3.4.13 | ABD53_RS04210 | -
phosphoribosylglycinamide formyltransferase, irreversible | 10-Formyltetrahydrofolate + N1-(5-Phospho-D-ribosyl)glycinamide -> N2-Formyl-N1-(5-phospho-D-ribosyl)glycinamide + proton + 5,6,7,8-Tetrahydrofolate | cytosol | 2.1.2.2 | ABD53_RS04165 | -
Phosphoribosylformylglycinamidine Synthase | ATP + N2-Formyl-N1-(5-phospho-D-ribosyl)glycinamide + L-glutamine + Water -> ADP + 2-(Formamido)-N1-(5-phospho-D-ribosyl)acetamidine + L-glutamate + proton + hydrogenphosphate | cytosol | 6.3.5.3 | ABD53_RS04190 and ABD53_RS04180 and ABD53_RS04185 | -
phosphoribosylaminoimidazole synthase | ATP + 2-(Formamido)-N1-(5-phospho-D-ribosyl)acetamidine -> ADP + 5-amino-1-(5-phospho-D-ribosyl)imidazole + 2 proton + hydrogenphosphate | cytosol | 6.3.3.1 | ABD53_RS04170 | -
Phosphoribosylaminoimidazole carboxylase | 5-amino-1-(5-phospho-D-ribosyl)imidazole + ATP + Bicarbonate -> 5-amino-1-(5-phospho-D-ribosyl)imidazole-4-carboxylate + ADP + proton + hydrogenphosphate | cytosol | 4.1.1.21 | ABD53_RS02870 and (ABD53_RS02865 or ABD53_RS04205) | -
phosphoribosylaminoimidazolesuccinocarboxamide synthase | 5-amino-1-(5-phospho-D-ribosyl)imidazole-4-carboxylate + L-aspartate + ATP -> (S)-2-[5-Amino-1-(5-phospho-D-ribosyl)imidazole-4-carboxamido]succinate + ADP + proton + hydrogenphosphate | cytosol | 6.3.2.6 | ABD53_RS04195 | -

Genes: ABD53_RS04200, ABD53_RS04160, ABD53_RS02870, ABD53_RS02865, ABD53_RS04205, ABD53_RS04165, ABD53_RS04175, ABD53_RS04210, ABD53_RS04170, ABD53_RS04195, ABD53_RS04190, ABD53_RS04180, ABD53_RS04185

Subsystem: Purine synthesis